L-arginine biosynthesis in Paraprevotella xylaniphila YIT 11841

Class: Amino-acid biosynthesis. Proteins placed by automatic annotation (unreviewed entries).

Sub-pathway: N(2)-acetyl-L-ornithine from L-glutamate
Step 2 of 4: acetylglutamate kinase (EC 2.7.2.8). Genes: argB (HMPREF9442_01823, F3QUF2)
  N-acetyl-L-glutamate + ATP = N-acetyl-L-glutamyl 5-phosphate + ADP [RHEA:14629]
Step 3 of 4: N-acetyl-gamma-glutamyl-phosphate reductase (EC 1.2.1.38). Genes: argC (HMPREF9442_00831, F3QRM7)
  N-acetyl-L-glutamate 5-semialdehyde + phosphate + NADP(+) = N-acetyl-L-glutamyl 5-phosphate + NADPH + H(+) [RHEA:21588]

Sub-pathway: carbamoyl phosphate from bicarbonate
Step 1 of 1: carbamoyl-phosphate synthase (glutamine-hydrolyzing) (EC 6.3.5.5). Genes: carA (HMPREF9442_03022, F3QXT3)
  hydrogencarbonate + L-glutamine + 2 ATP + H2O = carbamoyl phosphate + L-glutamate + 2 ADP + phosphate + 2 H(+) [RHEA:18633]
  L-glutamine + H2O = L-glutamate + NH4(+) [RHEA:15889]

Sub-pathway: L-arginine from L-ornithine and carbamoyl phosphate
Step 3 of 3: argininosuccinate lyase (EC 4.3.2.1). Genes: argH (HMPREF9442_01350, F3QT35)
  2-(N(omega)-L-arginino)succinate = fumarate + L-arginine [RHEA:24020]

Not placed at a step:
Member: N-succinylornithine carbamoyltransferase (EC 2.1.3.11). Genes: argF' (HMPREF9442_00836, F3QRN2)
  N(2)-succinyl-L-ornithine + carbamoyl phosphate = N(2)-succinyl-L-citrulline + phosphate + H(+) [RHEA:25884]
Other members. Genes: argR (HMPREF9442_00828, F3QRM4), HMPREF9442_00830 (F3QRM6)
